Organism: Thermomonas aquatica. Proteins placed by automatic annotation (unreviewed entries).

Sub-pathway: malonyl-CoA from acetyl-CoA
Step 1 of 1: biotin carboxylase (EC 6.3.4.14). Genes: accC (FHQ07_10520, A0A5B7ZT85)
  N(6)-biotinyl-L-lysyl-[protein] + hydrogencarbonate + ATP = N(6)-carboxybiotinyl-L-lysyl-[protein] + ADP + phosphate + H(+) [RHEA:13501]
Step 1 of 1: acetyl-CoA carboxytransferase (EC 2.1.3.15). Genes: accD (FHQ07_14050, A0A5B7ZU85), accA (FHQ07_12965, A0A5B7ZWD7)
  N(6)-carboxybiotinyl-L-lysyl-[protein] + acetyl-CoA = N(6)-biotinyl-L-lysyl-[protein] + malonyl-CoA [RHEA:54728]

Pathway: malonyl-CoA biosynthesis (lipid metabolism) in Thermomonas aquatica.
